A KEGG organism pathway
Organism: Streptomyces endophytica (Prokaryotes > Bacteria > Actinomycetota > Streptomyces)
Projected from a reference pathway through KEGG orthologs, so not all of it need apply to this organism.

Reactions:
cis-4-Hydroxy-D-proline => 1-Pyrroline-4-hydroxy-2-carboxylate. cis-4-Hydroxy-D-proline + Oxygen <=> 1-Pyrroline-4-hydroxy-2-carboxylate + Hydrogen peroxide (R04221, EC 1.4.3.3). Catalysed by D-amino-acid oxidase: OJ254_27515.
D-Arginine => D-Ornithine. D-Arginine + H2O <=> D-Ornithine + Urea (R02458, EC 3.5.3.10). Catalysed by guanidinobutyrase / D-arginase: speB (OJ254_14455).
D-Ornithine => 5-Amino-2-oxopentanoic acid. D-Ornithine + H2O + Oxygen <=> 5-Amino-2-oxopentanoic acid + Ammonia + Hydrogen peroxide (R02457, EC 1.4.3.3). Catalysed by D-amino-acid oxidase: OJ254_27515.
D-Arginine => 5-Guanidino-2-oxopentanoate. D-Arginine + H2O + Oxygen <=> 5-Guanidino-2-oxopentanoate + Ammonia + Hydrogen peroxide (R02923, EC 1.4.3.3). Catalysed by D-amino-acid oxidase: OJ254_27515.
L-Alanine <=> D-Alanine (R00401, EC 5.1.1.1). Catalysed by alanine racemase: alr (OJ254_11455).
D-Alanine => D-Alanyl-D-alanine. ATP + 2 D-Alanine <=> ADP + Orthophosphate + D-Alanyl-D-alanine (R01150, EC 6.3.2.4). Catalysed by D-alanine-D-alanine ligase: OJ254_01495.
D-Glutamine => D-Glutamate. D-Glutamine + H2O <=> D-Glutamate + Ammonia (R01579, EC 3.5.1.2). Catalysed by glutaminase: OJ254_03225; phosphoribosylformylglycinamidine synthase subunit PurQ / glutaminase: purQ (OJ254_10245), purQ (OJ254_19785).
D-Glutamate => UDP-N-acetylmuramoyl-L-alanyl-D-glutamate. ATP + UDP-N-acetylmuramoyl-L-alanine + D-Glutamate <=> ADP + Orthophosphate + UDP-N-acetylmuramoyl-L-alanyl-D-glutamate (R02783, EC 6.3.2.9). Catalysed by UDP-N-acetylmuramoylalanine--D-glutamate ligase: murD (OJ254_17675).
L-Glutamate <=> D-Glutamate (R00260, EC 5.1.1.3). Catalysed by glutamate racemase: OJ254_21735.
D-Proline => 1-Pyrroline-2-carboxylate. D-Proline + Oxygen <=> 1-Pyrroline-2-carboxylate + Hydrogen peroxide (R02894, EC 1.4.3.3). Catalysed by D-amino-acid oxidase: OJ254_27515.
meso-2,6-Diaminoheptanedioate => L-Lysine. meso-2,6-Diaminoheptanedioate <=> L-Lysine + CO2 (R00451, EC 4.1.1.20). Catalysed by diaminopimelate decarboxylase: lysA (OJ254_02875), lysA (OJ254_08475), OJ254_12995.

Compounds on the reference map, across all species:
Pyruvate; L-Glutamate; 2-Oxoglutarate; Oxaloacetate; Glycine; L-Alanine; L-Lysine; L-Aspartate; L-Arginine; L-Glutamine; L-Serine; L-Methionine; L-Ornithine; L-Phenylalanine; Acetaldehyde; L-Cysteine; D-Alanine; Putrescine; L-Histidine; L-Proline; Phenylpyruvate; L-Threonine; D-Glutamate; D-Aspartate; 5-Aminopentanoate; 2,5-Dioxopentanoate; D-Ornithine; N-Acetyl-L-glutamate; LL-2,6-Diaminoheptanedioate; meso-2,6-Diaminoheptanedioate; UDP-N-acetylmuramoyl-L-alanyl-D-glutamate; D-Lysine; D-Serine; D-Proline; D-Arginine; D-Cysteine; D-Glutamine; D-Threonine; D-Methionine; D-Alanyl-D-alanine; 5-Amino-2-oxopentanoic acid; Hydroxyproline; 4-Methylthio-2-oxobutanoic acid; Bacitracin; Cadaverine; D-Lombricine; 5-Oxo-D-proline; D-Phenylalanine; N-Phospho-D-lombricine; 6-Amino-2-oxohexanoate; 2-Amino-4-oxopentanoic acid; cis-4-Hydroxy-D-proline; 1-Pyrroline-2-carboxylate; 5-Guanidino-2-oxopentanoate; 5-D-Glutamyl-D-glutamyl-peptide; (2R,4S)-2,4-Diaminopentanoate; O-D-Alanyl-poly(ribitol phosphate); 1-Pyrroline-4-hydroxy-2-carboxylate; D-Alanyl-alanyl-poly(glycerolphosphate); (2R,5S)-2,5-Diaminohexanoate; N-Acetyl-D-phenylalanine; 2-Amino-5-oxohexanoate; Linatine; 2-Oxo-4-hydroxy-5-aminovalerate; Pyrrole-2-carboxylate; D-Histidine; Staphylopine; (2S)-2-Amino-4-{[(1R)-1-carboxy-2-(1H-imidazol-4-yl)ethyl]amino}butanoate; N-Acetyl-D-glutamate

The pathway described above: D-Amino acid metabolism - Streptomyces endophytica
KEGG pathway seng00470
Class: Metabolism > Metabolism of other amino acids

Related pathways:
Glycolysis / Gluconeogenesis; Citrate cycle (TCA cycle); Alanine, aspartate and glutamate metabolism; Glycine, serine and threonine metabolism; Cysteine and methionine metabolism; Lysine biosynthesis; Lysine degradation; Arginine and proline metabolism; Histidine metabolism; Phenylalanine metabolism; Peptidoglycan biosynthesis; Pyruvate metabolism
